# Pentose phosphate pathway - Methanospirillum hungatei
KEGG pathway mhu00030
Organism: Methanospirillum hungatei (Prokaryotes > Archaea > Methanobacteriota > Methanospirillum)
The steps and any description are KEGG's general ones. This genome's genes are matched to them by orthology.
Class: Metabolism > Carbohydrate metabolism

The pentose phosphate pathway is a process of glucose turnover that produces NADPH as reducing equivalents and pentoses as essential parts of nucleotides. There are two different phases in the pathway. One is irreversible oxidative phase in which glucose-6P is converted to ribulose-5P by oxidative decarboxylation, and NADPH is generated. The other is reversible non-oxidative phase in which phosphorylated sugars are interconverted to generate xylulose-5P, ribulose-5P, and ribose-5P. Phosphoribosyl pyrophosphate (PRPP) formed from ribose-5P is an activated compound used in the biosynthesis of histidine and purine/pyrimidine nucleotides. This pathway map also shows the Entner-Doudoroff pathway where 6-P-gluconate is dehydrated and then cleaved into pyruvate and glyceraldehyde-3P.

## Pentose phosphate pathway, archaea, fructose-6P => ribose-5P (module M00580, complete in this genome)
(1) D-Fructose 6-phosphate <=> D-arabino-Hex-3-ulose 6-phosphate. D-arabino-Hex-3-ulose 6-phosphate <=> D-Fructose 6-phosphate (R05339, EC 5.3.1.27). Catalysed by 6-phospho-3-hexuloisomerase: Mhun_0910, Mhun_3031; 3-hexulose-6-phosphate synthase / 6-phospho-3-hexuloisomerase: Mhun_0647.
(2) D-arabino-Hex-3-ulose 6-phosphate <=> D-Ribulose 5-phosphate. D-Ribulose 5-phosphate + Formaldehyde <=> D-arabino-Hex-3-ulose 6-phosphate (R05338, EC 4.1.2.43). Catalysed by bifunctional enzyme Fae/Hps: Mhun_1628; 3-hexulose-6-phosphate synthase / 6-phospho-3-hexuloisomerase: Mhun_0647.
(3) D-Ribulose 5-phosphate <=> D-Ribose 5-phosphate. D-Ribose 5-phosphate <=> D-Ribulose 5-phosphate (R01056, EC 5.3.1.6). Catalysed by ribose 5-phosphate isomerase A: Mhun_0569.

## Formaldehyde assimilation, ribulose monophosphate pathway (module M00345, partly present)
(1) D-Ribulose 5-phosphate + Formaldehyde <=> D-arabino-Hex-3-ulose 6-phosphate. Reaction R05338 (Mhun_1628, Mhun_0647), as in step 2 of module M00580.
(2) D-arabino-Hex-3-ulose 6-phosphate <=> D-Fructose 6-phosphate. Reaction R05339 (Mhun_0910, Mhun_3031, Mhun_0647), as in step 1 of module M00580.
(3) D-Fructose 6-phosphate => D-Fructose 1,6-bisphosphate. ATP + D-Fructose 6-phosphate <=> ADP + D-Fructose 1,6-bisphosphate (R00756, EC 2.7.1.11). Catalysed by 6-phosphofructokinase 1: Mhun_0556; ATP-dependent phosphofructokinase / diphosphate-dependent phosphofructokinase: Mhun_1465.
(4) D-Fructose 1,6-bisphosphate <=> D-Glyceraldehyde 3-phosphate. D-Fructose 1,6-bisphosphate <=> Glycerone phosphate + D-Glyceraldehyde 3-phosphate (R01068, EC 4.1.2.13). Catalysed by fructose-bisphosphate aldolase / 6-deoxy-5-ketofructose 1-phosphate synthase: Mhun_1466; fructose-bisphosphate aldolase / 2-amino-3,7-dideoxy-D-threo-hept-6-ulosonate synthase: Mhun_1035, Mhun_1036.

## Further reactions
D-Fructose 6-phosphate <=> alpha-D-Glucose 6-phosphate. alpha-D-Glucose 6-phosphate <=> D-Fructose 6-phosphate (R13199, EC 5.3.1.9). Catalysed by glucose-6-phosphate isomerase, archaeal: Mhun_2600.
alpha-D-Glucose 6-phosphate <=> beta-D-Glucose 6-phosphate (R02739, EC 5.3.1.9). Catalysed by glucose-6-phosphate isomerase, archaeal: Mhun_2600.
D-Ribose 5-phosphate <=> 5-Phospho-alpha-D-ribose 1-diphosphate. ATP + D-Ribose 5-phosphate <=> AMP + 5-Phospho-alpha-D-ribose 1-diphosphate (R01049, EC 2.7.6.1). Catalysed by ribose-phosphate pyrophosphokinase: Mhun_0975.
D-Glyceraldehyde => D-Glycerate. D-Glyceraldehyde + H2O + Oxidized ferredoxin <=> D-Glycerate + H+ + Reduced ferredoxin (R08571, EC 1.2.7.5). Catalysed by aldehyde:ferredoxin oxidoreductase: Mhun_1005.
D-Fructose 6-phosphate <=> D-Fructose 1,6-bisphosphate. Diphosphate + D-Fructose 6-phosphate <=> Orthophosphate + D-Fructose 1,6-bisphosphate (R00764, EC 2.7.1.90). Catalysed by ATP-dependent phosphofructokinase / diphosphate-dependent phosphofructokinase: Mhun_1465.
D-Fructose 1,6-bisphosphate => D-Fructose 6-phosphate. D-Fructose 1,6-bisphosphate + H2O <=> D-Fructose 6-phosphate + Orthophosphate (R00762, EC 3.1.3.11). Catalysed by fructose-1,6-bisphosphatase I: Mhun_1206.
alpha-D-Glucose 6-phosphate <=> beta-D-Fructose 6-phosphate (R02740, EC 5.3.1.9). Catalysed by glucose-6-phosphate isomerase, archaeal: Mhun_2600.
alpha-D-Ribose 1-phosphate <=> D-Ribose 5-phosphate (R01057, EC 5.4.2.2). Catalysed by phosphomannomutase / phosphoglucomutase: Mhun_1197.
D-Ribose 1,5-bisphosphate <=> D-Ribulose 1,5-bisphosphate (R10555, EC 5.3.1.29). Catalysed by ribose 1,5-bisphosphate isomerase: Mhun_2314.

## Compounds on the reference map, across all species
Pyruvate; D-Glucose; D-Fructose 6-phosphate; D-Ribose 5-phosphate; D-Glyceraldehyde 3-phosphate; 5-Phospho-alpha-D-ribose 1-diphosphate; D-Ribose; 3-Phospho-D-glycerate; D-Glucono-1,5-lactone; D-Ribulose 5-phosphate; 2-Dehydro-3-deoxy-D-gluconate; beta-D-Glucose; D-Xylulose 5-phosphate; D-Gluconic acid; D-Glycerate; D-Erythrose 4-phosphate; 6-Phospho-D-gluconate; D-Fructose 1,6-bisphosphate; D-Glyceraldehyde; alpha-D-Ribose 1-phosphate; 2-Phospho-D-glycerate; alpha-D-Glucose 6-phosphate; 2-Deoxy-D-ribose 1-phosphate; 2-Deoxy-D-ribose 5-phosphate; D-Ribose 1,5-bisphosphate; beta-D-Glucose 6-phosphate; D-Ribulose 1,5-bisphosphate; 6-Phospho-2-dehydro-D-gluconate; D-Glucono-1,5-lactone 6-phosphate; Deoxyribose; Sedoheptulose; 2-Amino-2-deoxy-D-gluconate; 2-Dehydro-3-deoxy-6-phospho-D-gluconate; Sedoheptulose 7-phosphate; D-arabino-Hex-3-ulose 6-phosphate; 2-Keto-D-gluconic acid; D-Glucosaminate-6-phosphate

## Modules complete in this genome
PRPP biosynthesis, ribose-5P => PRPP (M00005)
Pentose phosphate pathway, archaea, fructose-6P => ribose-5P (M00580)
Pentose bisphosphate pathway (nucleoside degradation), archaea, nucleoside/NMP => 3-PGA/glycerone phosphate (M00968)

## Related pathways
Glycolysis / Gluconeogenesis; Pentose and glucuronate interconversions; Galactose metabolism; Purine metabolism; Pyrimidine metabolism; Histidine metabolism; Glyoxylate and dicarboxylate metabolism; Vitamin B6 metabolism
